Riboflavin biosynthesis in Gillisia mitskevichiae

Class: Cofactor biosynthesis. Proteins placed by automatic annotation (unreviewed entries).

Sub-pathway: 2-hydroxy-3-oxobutyl phosphate from D-ribulose 5-phosphate
Step 1 of 1: 3,4-dihydroxy-2-butanone-4-phosphate synthase (EC 4.1.99.12). Genes: ribB (BC962_1786, A0A495PSC6)
  D-ribulose 5-phosphate = (2S)-2-hydroxy-3-oxobutyl phosphate + formate + H(+) [RHEA:18457]

Sub-pathway: 5-amino-6-(D-ribitylamino)uracil from GTP
Step 2 of 4: diaminohydroxyphosphoribosylaminopyrimidine deaminase (EC 3.5.4.26); 5-amino-6-(5-phosphoribosylamino)uracil reductase (EC 1.1.1.193). Genes: BC962_2546 (A0A495PMV5)
  2,5-diamino-6-hydroxy-4-(5-phosphoribosylamino)-pyrimidine + H2O + H(+) = 5-amino-6-(5-phospho-D-ribosylamino)uracil + NH4(+) [RHEA:21868]
  5-amino-6-(5-phospho-D-ribitylamino)uracil + NADP(+) = 5-amino-6-(5-phospho-D-ribosylamino)uracil + NADPH + H(+) [RHEA:17845]

Sub-pathway: riboflavin from 2-hydroxy-3-oxobutyl phosphate and 5-amino-6-(D-ribitylamino)uracil
Step 1 of 2: 6,7-dimethyl-8-ribityllumazine synthase (EC 2.5.1.78). Genes: ribH (BC962_1682, A0A495PSE1)
  (2S)-2-hydroxy-3-oxobutyl phosphate + 5-amino-6-(D-ribitylamino)uracil = 6,7-dimethyl-8-(1-D-ribityl)lumazine + phosphate + 2 H2O + H(+) [RHEA:26152]
